# LOC105047620 targets (part 3 of 3)

Organism: Elaeis guineensis
Source: PlantRegMap
Method: promoter scan with the factor's binding motif, no further support

Genes with the motif in their promoter, continued:
LOC105052240, LOC105052244, LOC105052245, LOC105052255, LOC105052258, LOC105052270, LOC105052271, LOC105052274, LOC105052275, LOC105052282, LOC105052286, LOC105052288, LOC105052296, LOC105052298, LOC105052299, LOC105052300, LOC105052303, LOC105052319, LOC105052320, LOC105052323, LOC105052351, LOC105052352, LOC105052354, LOC105052373, LOC105052377,
LOC105052383, LOC105052385, LOC105052391, LOC105052396, LOC105052400, LOC105052402, LOC105052406, LOC105052427, LOC105052428, LOC105052435, LOC105052462, LOC105052472, LOC105052473, LOC105052479, LOC105052484, LOC105052485, LOC105052488, LOC105052494, LOC105052496, LOC105052503, LOC105052509, LOC105052513, LOC105052515, LOC105052518, LOC105052522,
LOC105052533, LOC105052534, LOC105052541, LOC105052542, LOC105052544, LOC105052545, LOC105052551, LOC105052554, LOC105052560, LOC105052564, LOC105052573, LOC105052580, LOC105052585, LOC105052588, LOC105052593, LOC105052595, LOC105052598, LOC105052607, LOC105052611, LOC105052616, LOC105052621, LOC105052623, LOC105052624, LOC105052625, LOC105052628,
LOC105052629, LOC105052631, LOC105052639, LOC105052640, LOC105052646, LOC105052651, LOC105052665, LOC105052668, LOC105052669, LOC105052671, LOC105052681, LOC105052683, LOC105052695, LOC105052698, LOC105052708, LOC105052716, LOC105052717, LOC105052724, LOC105052726, LOC105052741, LOC105052743, LOC105052744, LOC105052748, LOC105052750, LOC105052752,
LOC105052756, LOC105052757, LOC105052761, LOC105052763, LOC105052764, LOC105052767, LOC105052778, LOC105052783, LOC105052794, LOC105052797, LOC105052802, LOC105052803, LOC105052805, LOC105052806, LOC105052808, LOC105052812, LOC105052813, LOC105052815, LOC105052839, LOC105052845, LOC105052846, LOC105052848, LOC105052851, LOC105052852, LOC105052854,
LOC105052862, LOC105052865, LOC105052868, LOC105052872, LOC105052875, LOC105052881, LOC105052888, LOC105052890, LOC105052891, LOC105052903, LOC105052905, LOC105052906, LOC105052907, LOC105052909, LOC105052919, LOC105052920, LOC105052921, LOC105052929, LOC105052933, LOC105052936, LOC105052943, LOC105052949, LOC105052959, LOC105052963, LOC105052965,
LOC105052967, LOC105052984, LOC105052990, LOC105052994, LOC105053003, LOC105053006, LOC105053011, LOC105053014, LOC105053019, LOC105053024, LOC105053026, LOC105053027, LOC105053028, LOC105053033, LOC105053040, LOC105053047, LOC105053049, LOC105053062, LOC105053083, LOC105053089, LOC105053095, LOC105053098, LOC105053104, LOC105053108, LOC105053109,
LOC105053110, LOC105053114, LOC105053118, LOC105053121, LOC105053128, LOC105053131, LOC105053133, LOC105053138, LOC105053141, LOC105053144, LOC105053148, LOC105053151, LOC105053155, LOC105053157, LOC105053159, LOC105053171, LOC105053173, LOC105053177, LOC105053179, LOC105053180, LOC105053184, LOC105053191, LOC105053193, LOC105053199, LOC105053204,
LOC105053206, LOC105053218, LOC105053225, LOC105053230, LOC105053232, LOC105053233, LOC105053234, LOC105053248, LOC105053259, LOC105053264, LOC105053265, LOC105053268, LOC105053273, LOC105053279, LOC105053280, LOC105053289, LOC105053290, LOC105053291, LOC105053311, LOC105053326, LOC105053330, LOC105053333, LOC105053336, LOC105053340, LOC105053347,
LOC105053355, LOC105053361, LOC105053364, LOC105053366, LOC105053367, LOC105053368, LOC105053371, LOC105053372, LOC105053375, LOC105053400, LOC105053404, LOC105053415, LOC105053424, LOC105053426, LOC105053428, LOC105053429, LOC105053430, LOC105053437, LOC105053443, LOC105053448, LOC105053449, LOC105053456, LOC105053462, LOC105053465, LOC105053467,
LOC105053478, LOC105053481, LOC105053482, LOC105053489, LOC105053490, LOC105053493, LOC105053496, LOC105053505, LOC105053513, LOC105053527, LOC105053529, LOC105053530, LOC105053532, LOC105053539, LOC105053542, LOC105053543, LOC105053547, LOC105053549, LOC105053553, LOC105053555, LOC105053560, LOC105053563, LOC105053568, LOC105053572, LOC105053579,
LOC105053588, LOC105053589, LOC105053599, LOC105053602, LOC105053604, LOC105053607, LOC105053609, LOC105053614, LOC105053620, LOC105053628, LOC105053629, LOC105053637, LOC105053638, LOC105053647, LOC105053661, LOC105053667, LOC105053669, LOC105053670, LOC105053673, LOC105053676, LOC105053680, LOC105053681, LOC105053685, LOC105053699, LOC105053700,
LOC105053708, LOC105053712, LOC105053719, LOC105053720, LOC105053723, LOC105053727, LOC105053734, LOC105053748, LOC105053755, LOC105053760, LOC105053771, LOC105053772, LOC105053779, LOC105053789, LOC105053793, LOC105053799, LOC105053802, LOC105053803, LOC105053806, LOC105053809, LOC105053813, LOC105053817, LOC105053818, LOC105053821, LOC105053824,
LOC105053827, LOC105053828, LOC105053835, LOC105053839, LOC105053849, LOC105053853, LOC105053861, LOC105053864, LOC105053870, LOC105053873, LOC105053878, LOC105053884, LOC105053885, LOC105053887, LOC105053890, LOC105053899, LOC105053904, LOC105053905, LOC105053911, LOC105053916, LOC105053917, LOC105053925, LOC105053931, LOC105053935, LOC105053954,
LOC105053963, LOC105053967, LOC105053972, LOC105053975, LOC105053976, LOC105053981, LOC105053990, LOC105053994, LOC105053995, LOC105053996, LOC105054000, LOC105054002, LOC105054009, LOC105054017, LOC105054019, LOC105054032, LOC105054035, LOC105054036, LOC105054040, LOC105054044, LOC105054050, LOC105054065, LOC105054067, LOC105054076, LOC105054077,
LOC105054086, LOC105054094, LOC105054099, LOC105054109, LOC105054113, LOC105054115, LOC105054124, LOC105054139, LOC105054142, LOC105054151, LOC105054152, LOC105054154, LOC105054163, LOC105054164, LOC105054165, LOC105054170, LOC105054172, LOC105054173, LOC105054176, LOC105054180, LOC105054189, LOC105054196, LOC105054200, LOC105054204, LOC105054208,
LOC105054217, LOC105054220, LOC105054224, LOC105054229, LOC105054239, LOC105054240, LOC105054246, LOC105054247, LOC105054249, LOC105054251, LOC105054253, LOC105054260, LOC105054266, LOC105054269, LOC105054271, LOC105054279, LOC105054291, LOC105054295, LOC105054301, LOC105054308, LOC105054313, LOC105054316, LOC105054328, LOC105054333, LOC105054337,
LOC105054341, LOC105054348, LOC105054355, LOC105054356, LOC105054357, LOC105054363, LOC105054380, LOC105054386, LOC105054387, LOC105054389, LOC105054395, LOC105054403, LOC105054404, LOC105054408, LOC105054412, LOC105054419, LOC105054422, LOC105054426, LOC105054427, LOC105054430, LOC105054433, LOC105054435, LOC105054440, LOC105054454, LOC105054456,
LOC105054459, LOC105054461, LOC105054469, LOC105054470, LOC105054478, LOC105054483, LOC105054486, LOC105054487, LOC105054488, LOC105054499, LOC105054500, LOC105054511, LOC105054525, LOC105054529, LOC105054539, LOC105054540, LOC105054543, LOC105054556, LOC105054558, LOC105054559, LOC105054575, LOC105054576, LOC105054578, LOC105054582, LOC105054584,
LOC105054597, LOC105054621, LOC105054622, LOC105054640, LOC105054644, LOC105054649, LOC105054653, LOC105054654, LOC105054666, LOC105054669, LOC105054670, LOC105054671, LOC105054680, LOC105054692, LOC105054693, LOC105054695, LOC105054698, LOC105054699, LOC105054714, LOC105054724, LOC105054726, LOC105054731, LOC105054749, LOC105054754, LOC105054758,
LOC105054760, LOC105054767, LOC105054773, LOC105054777, LOC105054790, LOC105054793, LOC105054799, LOC105054801, LOC105054813, LOC105054819, LOC105054821, LOC105054824, LOC105054843, LOC105054849, LOC105054854, LOC105054866, LOC105054871, LOC105054875, LOC105054886, LOC105054888, LOC105054895, LOC105054909, LOC105054917, LOC105054919, LOC105054921,
LOC105054929, LOC105054930, LOC105054949, LOC105054951, LOC105054952, LOC105054964, LOC105054965, LOC105054967, LOC105054968, LOC105054972, LOC105054976, LOC105054979, LOC105054989, LOC105055000, LOC105055003, LOC105055005, LOC105055007, LOC105055010, LOC105055014, LOC105055016, LOC105055017, LOC105055019, LOC105055021, LOC105055037, LOC105055051,
LOC105055056, LOC105055063, LOC105055064, LOC105055073, LOC105055083, LOC105055091, LOC105055093, LOC105055098, LOC105055099, LOC105055100, LOC105055103, LOC105055105, LOC105055116, LOC105055120, LOC105055127, LOC105055130, LOC105055147, LOC105055148, LOC105055149, LOC105055152, LOC105055157, LOC105055158, LOC105055160, LOC105055171, LOC105055174,
LOC105055181, LOC105055182, LOC105055184, LOC105055186, LOC105055192, LOC105055195, LOC105055204, LOC105055206, LOC105055210, LOC105055214, LOC105055221, LOC105055224, LOC105055228, LOC105055232, LOC105055243, LOC105055268, LOC105055275, LOC105055285, LOC105055290, LOC105055298, LOC105055310, LOC105055311, LOC105055316, LOC105055319, LOC105055329,
LOC105055331, LOC105055342, LOC105055349, LOC105055351, LOC105055352, LOC105055355, LOC105055362, LOC105055363, LOC105055365, LOC105055366, LOC105055375, LOC105055379, LOC105055389, LOC105055392, LOC105055397, LOC105055401, LOC105055408, LOC105055410, LOC105055412, LOC105055416, LOC105055418, LOC105055420, LOC105055436, LOC105055454, LOC105055460,
LOC105055465, LOC105055468, LOC105055473, LOC105055476, LOC105055477, LOC105055479, LOC105055480, LOC105055483, LOC105055486, LOC105055490, LOC105055502, LOC105055511, LOC105055513, LOC105055521, LOC105055527, LOC105055533, LOC105055537, LOC105055547, LOC105055553, LOC105055555, LOC105055556, LOC105055559, LOC105055562, LOC105055567, LOC105055571,
LOC105055574, LOC105055578, LOC105055588, LOC105055612, LOC105055613, LOC105055617, LOC105055623, LOC105055629, LOC105055631, LOC105055635, LOC105055648, LOC105055661, LOC105055665, LOC105055667, LOC105055670, LOC105055672, LOC105055673, LOC105055674, LOC105055677, LOC105055683, LOC105055684, LOC105055687, LOC105055689, LOC105055690, LOC105055691,
LOC105055695, LOC105055706, LOC105055709, LOC105055710, LOC105055711, LOC105055726, LOC105055730, LOC105055732, LOC105055737, LOC105055738, LOC105055751, LOC105055757, LOC105055760, LOC105055763, LOC105055769, LOC105055771, LOC105055774, LOC105055778, LOC105055795, LOC105055797, LOC105055798, LOC105055800, LOC105055812, LOC105055816, LOC105055822,
LOC105055828, LOC105055830, LOC105055832, LOC105055836, LOC105055837, LOC105055844, LOC105055858, LOC105055861, LOC105055862, LOC105055863, LOC105055871, LOC105055873, LOC105055876, LOC105055882, LOC105055885, LOC105055886, LOC105055891, LOC105055895, LOC105055909, LOC105055919, LOC105055922, LOC105055923, LOC105055933, LOC105055936, LOC105055939,
LOC105055948, LOC105055955, LOC105055958, LOC105055959, LOC105055975, LOC105055985, LOC105055986, LOC105055987, LOC105056001, LOC105056005, LOC105056006, LOC105056010, LOC105056013, LOC105056017, LOC105056019, LOC105056020, LOC105056024, LOC105056031, LOC105056046, LOC105056048, LOC105056050, LOC105056053, LOC105056058, LOC105056061, LOC105056064,
LOC105056066, LOC105056070, LOC105056077, LOC105056079, LOC105056082, LOC105056083, LOC105056088, LOC105056097, LOC105056099, LOC105056107, LOC105056108, LOC105056113, LOC105056114, LOC105056139, LOC105056140, LOC105056147, LOC105056149, LOC105056150, LOC105056153, LOC105056156, LOC105056157, LOC105056160, LOC105056171, LOC105056177, LOC105056178,
LOC105056179, LOC105056182, LOC105056184, LOC105056186, LOC105056187, LOC105056193, LOC105056196, LOC105056198, LOC105056201, LOC105056210, LOC105056227, LOC105056233, LOC105056242, LOC105056249, LOC105056264, LOC105056269, LOC105056287, LOC105056288, LOC105056289, LOC105056292, LOC105056303, LOC105056305, LOC105056318, LOC105056323, LOC105056326,
LOC105056331, LOC105056333, LOC105056334, LOC105056338, LOC105056343, LOC105056345, LOC105056352, LOC105056361, LOC105056364, LOC105056365, LOC105056369, LOC105056375, LOC105056377, LOC105056380, LOC105056383, LOC105056394, LOC105056403, LOC105056410, LOC105056415, LOC105056421, LOC105056425, LOC105056436, LOC105056438, LOC105056443, LOC105056447,
LOC105056449, LOC105056451, LOC105056453, LOC105056454, LOC105056455, LOC105056460, LOC105056473, LOC105056476, LOC105056480, LOC105056482, LOC105056483, LOC105056488, LOC105056494, LOC105056496, LOC105056497, LOC105056498, LOC105056501, LOC105056503, LOC105056508, LOC105056509, LOC105056511, LOC105056512, LOC105056513, LOC105056524, LOC105056528,
LOC105056534, LOC105056552, LOC105056557, LOC105056558, LOC105056561, LOC105056569, LOC105056570, LOC105056573, LOC105056585, LOC105056588, LOC105056598, LOC105056599, LOC105056600, LOC105056601, LOC105056604, LOC105056610, LOC105056611, LOC105056612, LOC105056622, LOC105056627, LOC105056628, LOC105056634, LOC105056645, LOC105056655, LOC105056656,
LOC105056658, LOC105056659, LOC105056661, LOC105056662, LOC105056670, LOC105056678, LOC105056684, LOC105056685, LOC105056687, LOC105056689, LOC105056691, LOC105056692, LOC105056698, LOC105056710, LOC105056715, LOC105056720, LOC105056722, LOC105056728, LOC105056731, LOC105056736, LOC105056739, LOC105056740, LOC105056741, LOC105056751, LOC105056769,
LOC105056771, LOC105056775, LOC105056777, LOC105056780, LOC105056782, LOC105056784, LOC105056787, LOC105056788, LOC105056797, LOC105056799, LOC105056801, LOC105056808, LOC105056809, LOC105056817, LOC105056821, LOC105056831, LOC105056834, LOC105056857, LOC105056862, LOC105056864, LOC105056873, LOC105056883, LOC105056890, LOC105056891, LOC105056895,
LOC105056897, LOC105056906, LOC105056910, LOC105056913, LOC105056917, LOC105056926, LOC105056928, LOC105056930, LOC105056932, LOC105056933, LOC105056935, LOC105056945, LOC105056950, LOC105056957, LOC105056981, LOC105056984, LOC105056993, LOC105057000, LOC105057002, LOC105057005, LOC105057010, LOC105057011, LOC105057014, LOC105057015, LOC105057026,
LOC105057027, LOC105057028, LOC105057035, LOC105057042, LOC105057044, LOC105057047, LOC105057052, LOC105057078, LOC105057080, LOC105057081, LOC105057094, LOC105057096, LOC105057101, LOC105057102, LOC105057105, LOC105057110, LOC105057114, LOC105057135, LOC105057139, LOC105057144, LOC105057151, LOC105057156, LOC105057161, LOC105057163, LOC105057167,
LOC105057173, LOC105057183, LOC105057189, LOC105057198, LOC105057199, LOC105057201, LOC105057206, LOC105057209, LOC105057237, LOC105057247, LOC105057250, LOC105057258, LOC105057263, LOC105057265, LOC105057267, LOC105057274, LOC105057281, LOC105057298, LOC105057302, LOC105057312, LOC105057327, LOC105057333, LOC105057334, LOC105057336, LOC105057341,
LOC105057342, LOC105057344, LOC105057347, LOC105057349, LOC105057354, LOC105057362, LOC105057363, LOC105057367, LOC105057376, LOC105057378, LOC105057388, LOC105057392, LOC105057398, LOC105057402, LOC105057409, LOC105057423, LOC105057425, LOC105057426, LOC105057433, LOC105057434, LOC105057438, LOC105057443, LOC105057447, LOC105057470, LOC105057477,
LOC105057479, LOC105057485, LOC105057504, LOC105057505, LOC105057514, LOC105057520, LOC105057524, LOC105057527, LOC105057540, LOC105057548, LOC105057554, LOC105057555, LOC105057565, LOC105057568, LOC105057569, LOC105057570, LOC105057571, LOC105057585, LOC105057587, LOC105057588, LOC105057590, LOC105057591, LOC105057600, LOC105057601, LOC105057602,
LOC105057606, LOC105057614, LOC105057618, LOC105057628, LOC105057629, LOC105057644, LOC105057647, LOC105057650, LOC105057660, LOC105057661, LOC105057665, LOC105057670, LOC105057674, LOC105057683, LOC105057696, LOC105057704, LOC105057711, LOC105057719, LOC105057733, LOC105057736, LOC105057740, LOC105057751, LOC105057761, LOC105057771, LOC105057778,
LOC105057780, LOC105057783, LOC105057805, LOC105057810, LOC105057814, LOC105057817, LOC105057821, LOC105057822, LOC105057825, LOC105057831, LOC105057834, LOC105057841, LOC105057842, LOC105057851, LOC105057853, LOC105057857, LOC105057859, LOC105057862, LOC105057868, LOC105057872, LOC105057891, LOC105057901, LOC105057903, LOC105057907, LOC105057912,
LOC105057917, LOC105057927, LOC105057930, LOC105057939, LOC105057943, LOC105057949, LOC105057956, LOC105057961, LOC105057967, LOC105057970, LOC105057972, LOC105057974, LOC105057997, LOC105057998, LOC105058004, LOC105058005, LOC105058011, LOC105058012, LOC105058020, LOC105058022, LOC105058025, LOC105058026, LOC105058029, LOC105058038, LOC105058043,
LOC105058046, LOC105058048, LOC105058049, LOC105058058, LOC105058068, LOC105058070, LOC105058073, LOC105058076, LOC105058086, LOC105058088, LOC105058096, LOC105058102, LOC105058109, LOC105058112, LOC105058113, LOC105058126, LOC105058128, LOC105058137, LOC105058139, LOC105058140, LOC105058142, LOC105058143, LOC105058147, LOC105058150, LOC105058151,
LOC105058158, LOC105058169, LOC105058172, LOC105058186, LOC105058194, LOC105058207, LOC105058211, LOC105058214, LOC105058255, LOC105058257, LOC105058258, LOC105058276, LOC105058278, LOC105058279, LOC105058283, LOC105058309, LOC105058310, LOC105058317, LOC105058323, LOC105058326, LOC105058331, LOC105058332, LOC105058334, LOC105058343, LOC105058350,
LOC105058351, LOC105058362, LOC105058365, LOC105058372, LOC105058377, LOC105058385, LOC105058387, LOC105058395, LOC105058398, LOC105058403, LOC105058404, LOC105058407, LOC105058409, LOC105058410, LOC105058418, LOC105058421, LOC105058423, LOC105058424, LOC105058439, LOC105058440, LOC105058450, LOC105058455, LOC105058460, LOC105058463, LOC105058467,
LOC105058468, LOC105058473, LOC105058475, LOC105058480, LOC105058481, LOC105058485, LOC105058487, LOC105058489, LOC105058492, LOC105058494, LOC105058507, LOC105058508, LOC105058516, LOC105058518, LOC105058519, LOC105058523, LOC105058539, LOC105058543, LOC105058549, LOC105058550, LOC105058553, LOC105058566, LOC105058569, LOC105058570, LOC105058571,
LOC105058576, LOC105058582, LOC105058588, LOC105058592, LOC105058599, LOC105058600, LOC105058601, LOC105058613, LOC105058615, LOC105058619, LOC105058625, LOC105058631, LOC105058636, LOC105058653, LOC105058660, LOC105058662, LOC105058669, LOC105058680, LOC105058681, LOC105058685, LOC105058689, LOC105058696, LOC105058701, LOC105058702, LOC105058710,
LOC105058715, LOC105058722, LOC105058726, LOC105058730, LOC105058735, LOC105058747, LOC105058753, LOC105058756, LOC105058765, LOC105058766, LOC105058767, LOC105058773, LOC105058776, LOC105058780, LOC105058787, LOC105058788, LOC105058793, LOC105058805, LOC105058818, LOC105058821, LOC105058826, LOC105058842, LOC105058861, LOC105058870, LOC105058879,
LOC105058881, LOC105058893, LOC105058898, LOC105058901, LOC105058903, LOC105058904, LOC105058909, LOC105058913, LOC105058916, LOC105058918, LOC105058920, LOC105058925, LOC105058926, LOC105058929, LOC105058933, LOC105058937, LOC105058940, LOC105058943, LOC105058946, LOC105058954, LOC105058961, LOC105058968, LOC105058978, LOC105058983, LOC105058985,
LOC105058986, LOC105058990, LOC105059007, LOC105059016, LOC105059021, LOC105059025, LOC105059027, LOC105059034, LOC105059045, LOC105059046, LOC105059047, LOC105059049, LOC105059051, LOC105059064, LOC105059084, LOC105059089, LOC105059098, LOC105059100, LOC105059105, LOC105059113, LOC105059116, LOC105059118, LOC105059119, LOC105059120, LOC105059121,
LOC105059125, LOC105059126, LOC105059127, LOC105059128, LOC105059139, LOC105059148, LOC105059150, LOC105059155, LOC105059163, LOC105059165, LOC105059179, LOC105059182, LOC105059188, LOC105059190, LOC105059195, LOC105059196, LOC105059197, LOC105059198, LOC105059201, LOC105059211, LOC105059212, LOC105059216, LOC105059255, LOC105059258, LOC105059259,
LOC105059264, LOC105059265, LOC105059278, LOC105059284, LOC105059291, LOC105059299, LOC105059303, LOC105059306, LOC105059312, LOC105059314, LOC105059315, LOC105059321, LOC105059323, LOC105059338, LOC105059341, LOC105059347, LOC105059355, LOC105059358, LOC105059369, LOC105059372, LOC105059380, LOC105059387, LOC105059395, LOC105059400, LOC105059421,
LOC105059439, LOC105059447, LOC105059460, LOC105059464, LOC105059470, LOC105059473, LOC105059475, LOC105059476, LOC105059483, LOC105059486, LOC105059488, LOC105059489, LOC105059492, LOC105059495, LOC105059500, LOC105059501, LOC105059512, LOC105059516, LOC105059520, LOC105059525, LOC105059526, LOC105059530, LOC105059537, LOC105059538, LOC105059542,
LOC105059549, LOC105059560, LOC105059564, LOC105059565, LOC105059578, LOC105059579, LOC105059580, LOC105059589, LOC105059591, LOC105059592, LOC105059597, LOC105059598, LOC105059601, LOC105059605, LOC105059606, LOC105059611, LOC105059618, LOC105059621, LOC105059628, LOC105059634, LOC105059635, LOC105059638, LOC105059639, LOC105059641, LOC105059644,
LOC105059646, LOC105059648, LOC105059667, LOC105059668, LOC105059676, LOC105059683, LOC105059687, LOC105059700, LOC105059703, LOC105059704, LOC105059706, LOC105059709, LOC105059714, LOC105059722, LOC105059729, LOC105059742, LOC105059747, LOC105059750, LOC105059753, LOC105059769, LOC105059776, LOC105059794, LOC105059801, LOC105059808, LOC105059814,
LOC105059821, LOC105059827, LOC105059828, LOC105059832, LOC105059841, LOC105059851, LOC105059855, LOC105059877, LOC105059885, LOC105059888, LOC105059889, LOC105059892, LOC105059894, LOC105059897, LOC105059898, LOC105059904, LOC105059908, LOC105059911, LOC105059923, LOC105059924, LOC105059926, LOC105059932, LOC105059934, LOC105059938, LOC105059940,
LOC105059949, LOC105059954, LOC105059955, LOC105059964, LOC105059969, LOC105059972, LOC105059981, LOC105059983, LOC105059986, LOC105059993, LOC105059997, LOC105060001, LOC105060011, LOC105060023, LOC105060027, LOC105060033, LOC105060036, LOC105060043, LOC105060046, LOC105060049, LOC105060061, LOC105060063, LOC105060067, LOC105060072, LOC105060073,
LOC105060075, LOC105060080, LOC105060084, LOC105060085, LOC105060086, LOC105060089, LOC105060093, LOC105060094, LOC105060095, LOC105060099, LOC105060101, LOC105060106, LOC105060114, LOC105060115, LOC105060123, LOC105060124, LOC105060126, LOC105060127, LOC105060129, LOC105060131, LOC105060137, LOC105060139, LOC105060141, LOC105060149, LOC105060150,
LOC105060151, LOC105060152, LOC105060158, LOC105060161, LOC105060170, LOC105060173, LOC105060180, LOC105060184, LOC105060188, LOC105060189, LOC105060200, LOC105060202, LOC105060207, LOC105060210, LOC105060216, LOC105060217, LOC105060218, LOC105060219, LOC105060226, LOC105060227, LOC105060231, LOC105060232, LOC105060233, LOC105060241, LOC105060242,
LOC105060249, LOC105060255, LOC105060266, LOC105060291, LOC105060303, LOC105060306, LOC105060314, LOC105060318, LOC105060323, LOC105060329, LOC105060333, LOC105060337, LOC105060340, LOC105060348, LOC105060351, LOC105060354, LOC105060356, LOC105060357, LOC105060361, LOC105060366, LOC105060375, LOC105060384, LOC105060387, LOC105060391, LOC105060395,
LOC105060396, LOC105060397, LOC105060410, LOC105060412, LOC105060417, LOC105060422, LOC105060424, LOC105060425, LOC105060427, LOC105060428, LOC105060432, LOC105060449, LOC105060463, LOC105060465, LOC105060466, LOC105060472, LOC105060474, LOC105060478, LOC105060479, LOC105060484, LOC105060487, LOC105060493, LOC105060495, LOC105060496, LOC105060502,
LOC105060510, LOC105060512, LOC105060514, LOC105060515, LOC105060517, LOC105060523, LOC105060527, LOC105060528, LOC105060532, LOC105060535, LOC105060538, LOC105060554, LOC105060555, LOC105060557, LOC105060558, LOC105060562, LOC105060564, LOC105060571, LOC105060574, LOC105060579, LOC105060581, LOC105060582, LOC105060583, LOC105060592, LOC105060593,
LOC105060596, LOC105060597, LOC105060609, LOC105060617, LOC105060625, LOC105060627, LOC105060628, LOC105060632, LOC105060634, LOC105060642, LOC105060643, LOC105060647, LOC105060649, LOC105060655, LOC105060656, LOC105060662, LOC105060669, LOC105060675, LOC105060678, LOC105060679, LOC105060680, LOC105060687, LOC105060695, LOC105060696, LOC105060697,
LOC105060699, LOC105060701, LOC105060711, LOC105060718, LOC105060719, LOC105060724, LOC105060732, LOC105060737, LOC105060744, LOC105060759, LOC105060766, LOC105060770, LOC105060772, LOC105060784, LOC105060786, LOC105060799, LOC105060807, LOC105060808, LOC105060812, LOC105060813, LOC105060814, LOC105060817, LOC105060828, LOC105060829, LOC105060831,
LOC105060836, LOC105060838, LOC105060846, LOC105060858, LOC105060859, LOC105060865, LOC105060873, LOC105060877, LOC105060881, LOC105060884, LOC105060897, LOC105060902, LOC105060905, LOC105060909, LOC105060915, LOC105060917, LOC105060942, LOC105060947, LOC105060950, LOC105060951, LOC105060952, LOC105060958, LOC105060962, LOC105060968, LOC105060974,
LOC105060982, LOC105061000, LOC105061002, LOC105061004, LOC105061006, LOC105061009, LOC105061011, LOC105061018, LOC105061029, LOC105061030, LOC105061036, LOC105061040, LOC105061047, LOC105061048, LOC105061050, LOC105061056, LOC105061064, LOC105061066, LOC105061067, LOC105061077, LOC105061082, LOC105061084, LOC105061093, LOC105061101, LOC105061106,
LOC105061113, LOC105061121, LOC105061128, LOC105061131, LOC105061136, LOC105061142, LOC105061149, LOC105061157, LOC105061158, LOC105061159, LOC105061173, LOC105061176, LOC105061181, LOC105061183, LOC105061185, LOC105061190, LOC105061195, LOC105061197, LOC105061199, LOC105061203, LOC105061211, LOC105061212, LOC105061223, LOC105061231, LOC105061237,
LOC105061245, LOC105061254, LOC105061255, LOC105061268, LOC105061273, LOC105061282, LOC105061289, LOC105061293, LOC105061294, LOC105061306, LOC105061310, LOC105061311, LOC105061351, LOC105061358, LOC105061362, LOC105061364, LOC105061368, LOC105061371, LOC105061387, LOC105061393, LOC105061403, LOC105061413, LOC105061420, LOC105061422, LOC105061429,
LOC105061430, LOC105061444, LOC105061473, LOC105061480, LOC105061481, LOC105061488, LOC105061498, LOC105061505, LOC105061516, LOC105061518, LOC105061521, LOC105061528, LOC105061531, LOC105061533, LOC105061540, LOC105061542, LOC105061547, LOC105061550, LOC105061556, LOC105061559, LOC105061564, LOC105061567, LOC105061570, LOC105061573, LOC105061581,
ndhB, ndhC, ndhH, petA, psaJ, psbE, psbF, rpl20, rpl22, rpl33, rps12, rps15, rps19, TRNAA-AGC, TRNAA-CGC, TRNAC-GCA, TRNAD-GUC, TRNAE-CUC, TRNAE-UUC, TRNAF-GAA, TRNAG-GCC, TRNAG-UCC, TRNAH-GUG, TRNAI-AAU, TRNAI-UAU,
TRNAK-CUU, TRNAK-UUU, TRNAL-AAG, TRNAL-CAA, TRNAL-UAG, TRNAM-CAU, TRNAN-GUU, TRNAP-AGG, TRNAP-CGG, TRNAP-UGG, TRNAQ-CUG, TRNAR-ACG, TRNAR-CCG, TRNAR-UCG, TRNAS-AGA, TRNAS-CGA, TRNAS-UGA, TRNAT-AGU, TRNAT-CGU, TRNAV-AAC, TRNAV-UAC, TRNAW-CCA, TRNAY-GUA, trnE-UUC, trnH-GUG,
trnI-GAU, trnK-UUU, trnL-UAA, trnP-UGG, trnR-ACG, trnS-GCU, trnT-GGU, trnV-UAC, trnW-CCA, trnY-GUA, ycf68

Product: dof zinc finger protein DOF3.1
